# Lipid metabolism > fatty acid biosynthesis > mitochondrial fatty acid synthase (mtFAS) system > ketoacyl-ACP synthase (mtKAS)

Organism: Durio zibethinus
Source: MapMan bin assignment (PLAZA 5.0)

Genes assigned to this bin (1):
- Duzib133G0031

Identifier: 5.1.5.5
Parent bin: Lipid metabolism > fatty acid biosynthesis > mitochondrial fatty acid synthase (mtFAS) system
